L-serine biosynthesis in Colwellia chukchiensis

Class: Amino-acid biosynthesis. Proteins placed by automatic annotation (unreviewed entries).

Sub-pathway: L-serine from 3-phospho-D-glycerate
Step 1 of 3: phosphoglycerate dehydrogenase (EC 1.1.1.95); 2-oxoglutarate reductase (EC 1.1.1.399). Genes: SAMN05216262_101451 (A0A1H7HHI6)
  (2R)-3-phosphoglycerate + NAD(+) = 3-phosphooxypyruvate + NADH + H(+) [RHEA:12641]
  (R)-2-hydroxyglutarate + NAD(+) = 2-oxoglutarate + NADH + H(+) [RHEA:49612]
Step 2 of 3: phosphoserine transaminase (EC 2.6.1.52). Genes: serC (SAMN05216262_10610, A0A1H7MHZ7)
  O-phospho-L-serine + 2-oxoglutarate = 3-phosphooxypyruvate + L-glutamate [RHEA:14329]
  4-(phosphooxy)-L-threonine + 2-oxoglutarate = (R)-3-hydroxy-2-oxo-4-phosphooxybutanoate + L-glutamate [RHEA:16573]
Step 3 of 3: phosphoserine phosphatase (EC 3.1.3.3). Genes: SAMN05216262_10196 (A0A1H7G5K2)
  O-phospho-D-serine + H2O = D-serine + phosphate [RHEA:24873]
  O-phospho-L-serine + H2O = L-serine + phosphate [RHEA:21208]
